PpGpp biosynthesis in Arenimonas oryziterrae DSM 21050 = YC6267

Class: Purine metabolism. Proteins placed by automatic annotation (unreviewed entries).

Sub-pathway: ppGpp from GDP
Step 1 of 1: guanosine-3',5'-bis(diphosphate) 3'-diphosphatase (EC 3.1.7.2). Genes: N789_10045 (A0A091AWE4)
  guanosine 3',5'-bis(diphosphate) + H2O = GDP + diphosphate + H(+) [RHEA:14253]
